Organism: Brassica rapa
Source: MapMan bin assignment (PLAZA 5.0)

Genes assigned to this bin (1):
- BraA07t30973Z

MapMan bin: Protein biosynthesis > organelle machinery > translation initiation > methionyl-tRNA formyltransferase
Identifier: 17.7.3.1
Parent bin: Protein biosynthesis > organelle machinery > translation initiation
